A KEGG organism pathway
Organism: Paracoccus versutus (Prokaryotes > Bacteria > Alphaproteobacteria > Paracoccus)
Derived from the reference map by orthology, which does not show that the pathway is active here.

[Genes]
* pnp (E3U25_20380): polyribonucleotide nucleotidyltransferase [K00962; EC 2.7.7.8]
* ruvC (E3U25_16890): crossover junction endodeoxyribonuclease RuvC [K01159; EC 3.1.21.10]
* E3U25_09815: replicative DNA helicase [K02314; EC 5.6.2.3]
* E3U25_14965: hypothetical protein [K02314; EC 5.6.2.3]
* E3U25_06430: DNA primase [K02316; EC 2.7.7.101]
* polA (E3U25_04690): DNA polymerase I [K02335; EC 2.7.7.7]
* dnaE (E3U25_13235): DNA polymerase III subunit alpha [K02337; EC 2.7.7.7]
* E3U25_09430: DNA polymerase III subunit beta [K02338; EC 2.7.7.7]
* E3U25_17330: DNA polymerase III subunit beta [K02338; EC 2.7.7.7]
* E3U25_23625: DNA polymerase III subunit chi [K02339; EC 2.7.7.7]
* E3U25_20335: DNA polymerase III subunit delta [K02340; EC 2.7.7.7]
* E3U25_23340: DNA polymerase III subunit delta' [K02341; EC 2.7.7.7]
* E3U25_11405: 3'-5' exonuclease [K02342; EC 2.7.7.7]
* dnaQ (E3U25_20100): DNA polymerase III subunit epsilon [K02342; EC 2.7.7.7]
* E3U25_15335: DNA polymerase III subunit gamma/tau [K02343; EC 2.7.7.7]
* ssb (E3U25_11955): single-stranded DNA-binding protein [K03111]
* ruvB (E3U25_16905): Holliday junction branch migration DNA helicase RuvB [K03551; EC 5.6.2.4]
* recA (E3U25_22485): recombination protein RecA [K03553]
* recO (E3U25_10395): DNA repair protein RecO (recombination protein O) [K03584]
* recF (E3U25_09435): DNA replication and repair protein RecF [K03629]
* recN (E3U25_09255): DNA repair protein RecN (Recombination protein N) [K03631]
* recQ (E3U25_20655): DNA helicase RecQ [K03654; EC 5.6.2.4]
* recG (E3U25_06480): ATP-dependent DNA helicase RecG [K03655; EC 5.6.2.4]
* E3U25_04195: DNA helicase II [K03657; EC 5.6.2.4]
* E3U25_21625: primosomal protein N' [K04066; EC 5.6.2.4]
* recR (E3U25_15345): recombination protein RecR [K06187]
* recJ (E3U25_04560): single-stranded-DNA-specific exonuclease [K07462; EC 3.1.-.-]

This pathway is Homologous recombination - Paracoccus versutus.
KEGG pathway pver03440
Class: Genetic Information Processing > Replication and repair
